# Photosynthesis > calvin cycle > ribulose-1,5-bisphosphat carboxylase/oxygenase (RuBisCo) activity > RuBisCo assembly > assembly factor (RAF2)

Organism: Dioscorea dumetorum
Source: MapMan bin assignment (PLAZA 5.0)

Genes assigned to this bin (1):
- DDU102G0141

Identifier: 1.2.1.2.6
Parent bin: Photosynthesis > calvin cycle > ribulose-1,5-bisphosphat carboxylase/oxygenase (RuBisCo) activity > RuBisCo assembly
